Protein biosynthesis > translation elongation > eEF2 mRNA-translocation factor activity > regulatory eEF2 diphthamide-modification > diphthamide biosynthesis chaperone (DPH3)
Capsicum annuum, MapMan bin assignment (PLAZA 5.0)

Identifier: 17.5.2.2.3
Parent bin: Protein biosynthesis > translation elongation > eEF2 mRNA-translocation factor activity > regulatory eEF2 diphthamide-modification

Genes assigned to this bin (2):
- CAN.G674.9
- CAN.G675.7
